Organism: Rattus norvegicus (translated from human by orthology)

Regulation collected from pathway and interaction resources:
Foxp3 regulates transcription of [this gene product] [HTRIdb; PMID 20554955]

Target: Sc5d
Identifier: Q9EQS5
Protein name: Lathosterol oxidase